One subsystem of AGORA2 Prevotella nanceiensis DSM 19126, a genome-scale metabolic model of Prevotella nanceiensis DSM 19126, version 2.01: 13 reactions and 19 genes.
Reactions are grouped by the subsystem they have in other AGORA2 strains.

- N-acetylneuraminate -> N-acetyl-D-mannosamine + Pyruvate in the cytoplasm. N-Acetylneuraminate lyase (EC 4.1.3.3), encoded by g.29667.CDS.328 or g.29667.CDS.328.
- N-acetyl-D-glucosamine <-> N-acetyl-D-mannosamine in the cytoplasm. N-Acetylglucosamine 2-Epimerase (EC 5.1.3.8), encoded by g.29667.CDS.51.
- H2O + UDP-N-acetyl-alpha-D-glucosamine(2-) <-> N-acetyl-D-mannosamine + H+ + UDP in the cytoplasm. UDP-N-acetyl-D-glucosamine 2-epimerase (Hydrolysis) (EC 3.2.1.183, 5.1.3.14, 5.1.3.7), encoded by g.29667.CDS.851 or g.29667.CDS.862.
- N,N-diacetylchitobiose + H2O <-> 2 N-acetyl-D-glucosamine in the cytoplasm. Hexosaminidase (EC 3.2.1.52), encoded by g.29667.CDS.90 or g.29667.CDS.576 or g.29667.CDS.510 or g.29667.CDS.449 or g.29667.CDS.2090 or g.29667.CDS.1034 or g.29667.CDS.2097.
- N-acetyl-D-glucosamine + H2O -> Acetate + D-Glucosamine in the cytoplasm. N-Acetyl-D-glucosamine amidohydrolase, encoded by g.29667.CDS.131.
- N-Acetyl-D-glucosamine 1-phosphate + H+ + UTP -> Diphosphate + UDP-N-acetyl-alpha-D-glucosamine(2-) in the cytoplasm. UDP-N-Acetylglucosamine Diphosphorylase (EC 2.7.7.23), no gene assigned.
- UDP-N-acetyl-alpha-D-glucosamine(2-) <-> UDP-N-acetyl-D-mannosamine in the cytoplasm. UDP-N-acetylglucosamine 2-epimerase (EC 5.1.3.14), encoded by g.29667.CDS.862 or g.29667.CDS.851.
- UDP-N-acetyl-alpha-D-glucosamine(2-) <-> UDP-N-acetyl-D-galactosamine(2-) in the cytoplasm. UDP-N-Acetylglucosamine 4-Epimerase (EC 5.1.3.7), encoded by g.29667.CDS.560.
- (R)-3-Hydroxytetradecanoyl-[acyl-carrier protein] + UDP-N-acetyl-alpha-D-glucosamine(2-) <-> acyl carrier protein + UDP-3-O-(3-hydroxytetradecanoyl)-N-acetylglucosamine in the cytoplasm. UDP-N-acetylglucosamine acyltransferase (EC 2.3.1.129), encoded by g.29667.CDS.1380 or g.29667.CDS.235.
- Phosphoenolpyruvate + UDP-N-acetyl-alpha-D-glucosamine(2-) <-> phosphate + UDP-N-acetyl-3-O-(1-carboxyvinyl)-D-glucosamine in the cytoplasm. UDP-N-acetylglucosamine 1-carboxyvinyltransferase (EC 2.5.1.7), encoded by g.29667.CDS.669.
- UDP-D-galactose(2-) -> UDP-D-galacto-1,4-furanose in the cytoplasm. UDPgalactopyranose mutase (EC 5.4.99.9), encoded by g.29667.CDS.868.
- D-Glucosamine 6-phosphate + H2O -> D-Fructose 6-phosphate + Ammonium in the cytoplasm. Glucosamine-6-Phosphate Deaminase (EC 3.5.99.6), encoded by g.29667.CDS.672 or g.29667.CDS.884.
- D-Fructose 6-phosphate + L-glutamine -> D-Glucosamine 6-phosphate + L-glutamate in the cytoplasm. Glutamine-Fructose-6-Phosphate Transaminase (EC 2.6.1.16), no gene assigned.

Genes: g.29667.CDS.51, g.29667.CDS.131, g.29667.CDS.328, g.29667.CDS.90, g.29667.CDS.576, g.29667.CDS.510, g.29667.CDS.449, g.29667.CDS.2090, g.29667.CDS.1034, g.29667.CDS.2097, g.29667.CDS.672, g.29667.CDS.884, g.29667.CDS.862, g.29667.CDS.851, g.29667.CDS.560, g.29667.CDS.1380, g.29667.CDS.235, g.29667.CDS.669, g.29667.CDS.868

Subsystem: Aminosugar metabolism